Transport, extracellular in Belnapia moabensis DSM 16746
Subsystem of EMBL GEMs Belnapia moabensis DSM 16746, a genome-scale metabolic model of Belnapia moabensis DSM 16746. It holds 23 reactions and 13 genes.
The model file names no subsystems; reactions are grouped by the subsystem or pathway that their identifiers have in BiGG, VMH, KEGG or MetaCyc, so a group may be only a fragment of its pathway.

1. Acetaldehyde reversible transport (ACALDt)
   Acetaldehyde [extracellular space] ⇌ Acetaldehyde [cytosol]
   Genes: none (spontaneous)

2. 2 oxoglutarate reversible transport via symport (AKGt2r)
   2-Oxoglutarate [extracellular space] + H+ [extracellular space] ⇌ 2-Oxoglutarate [cytosol] + H+ [cytosol]
   Genes: WP_043340941.1

3. Aspartate transport via proton symport (2 H) (ASPt2_2)
   L-Aspartate [extracellular space] + 2 H+ [extracellular space] → L-Aspartate [cytosol] + 2 H+ [cytosol]
   Genes: WP_043334549.1

4. Benzoate transport (diffusion) (BZt)
   Benzoate [extracellular space] ⇌ Benzoate [cytosol]
   Genes: none (spontaneous)

5. CO2 transporter via diffusion (CO2t)
   CO2 [extracellular space] ⇌ CO2 [cytosol]
   Genes: none (spontaneous)

6. D lactate transport via proton symport (D_LACt2)
   H+ [extracellular space] + D-Lactate [extracellular space] ⇌ H+ [cytosol] + D-Lactate [cytosol]
   Genes: WP_043337135.1

7. Fumarate transport via proton symport (2 H) (FUMt2_2)
   Fumarate [extracellular space] + 2 H+ [extracellular space] → Fumarate [cytosol] + 2 H+ [cytosol]
   Genes: WP_043334549.1

8. Glycolate transport via proton symport, reversible (GLYCLTt2r)
   Glycolate [extracellular space] + H+ [extracellular space] ⇌ Glycolate [cytosol] + H+ [cytosol]
   Genes: WP_043337135.1

9. H2O transport via diffusion (H2Ot)
   H2O [extracellular space] ⇌ H2O [cytosol]
   Genes: none (spontaneous)

10. H2St
   Hydrogen sulfide [extracellular space] ⇌ Hydrogen sulfide [cytosol]
   Genes: none (spontaneous)

11. Potassium reversible transport  via proton symport (Kt2r)
   H+ [extracellular space] + Potassium [extracellular space] → H+ [cytosol] + Potassium [cytosol]
   Genes: WP_043344446.1

12. L lactate reversible transport via proton symport (L_LACt2r)
   H+ [extracellular space] + L-Lactate [extracellular space] ⇌ H+ [cytosol] + L-Lactate [cytosol]
   Genes: WP_043337135.1

13. Malate transport via proton symport (2 H) (MALt2_2)
   2 H+ [extracellular space] + L-Malate [extracellular space] → 2 H+ [cytosol] + L-Malate [cytosol]
   Genes: WP_043334549.1

14. D mannose transport in via proton symport (MANt2)
   H+ [extracellular space] + D-Mannose [extracellular space] → H+ [cytosol] + D-Mannose [cytosol]

15. Sodium proton antiporter  HNA is 11 (NAt3_1)
   Sodium [cytosol] + H+ [extracellular space] → H+ [cytosol] + Sodium [extracellular space]
   Genes: WP_043337030.1 or WP_043344072.1 or WP_043344079.1 or WP_043344084.1 or WP_043344087.1 or WP_052389366.1

16. Ammonia reversible transport (NH4t)
   Ammonium [extracellular space] ⇌ Ammonium [cytosol]
   Genes: none (spontaneous)

17. NO transport (diffusion) (NOt)
   Nitric oxide [extracellular space] ⇌ Nitric oxide [cytosol]

18. O2 transport  diffusion (O2t)
   O2 [extracellular space] ⇌ O2 [cytosol]
   Genes: none (spontaneous)

19. L proline reversible transport via proton symport (PROt2r)
   H+ [extracellular space] + L-Proline [extracellular space] ⇌ H+ [cytosol] + L-Proline [cytosol]
   Genes: WP_043340812.1

20. SO4t4 2 (SO4t4_2)
   2 Sodium [extracellular space] + Sulfate [extracellular space] → 2 Sodium [cytosol] + Sulfate [cytosol]
   Genes: WP_084112900.1

21. Spermidine transport out via proton antiport (SPMDt3)
   Spermidine [cytosol] + H+ [extracellular space] → H+ [cytosol] + Spermidine [extracellular space]

22. Succinate transport via proton symport (2 H) (SUCCt2_2)
   2 H+ [extracellular space] + Succinate [extracellular space] → 2 H+ [cytosol] + Succinate [cytosol]
   Genes: WP_043334549.1

23. Succinate transport via proton symport (SUCCt2r)
   H+ [extracellular space] + Succinate [extracellular space] ⇌ H+ [cytosol] + Succinate [cytosol]
   Genes: WP_043339462.1